Phosphatidylglycerol biosynthesis in Pseudodesulfovibrio mercurii

Class: Phospholipid metabolism. Proteins placed by automatic annotation (unreviewed entries).

Other members. Genes: DND132_0604 (F0JG72)
